One subsystem of EMBL GEMs Bosea vaviloviae SD260, a genome-scale metabolic model of Bosea vaviloviae SD260: 8 reactions and 10 genes.
The model file names no subsystems; reactions are grouped by the subsystem or pathway that their identifiers have in BiGG, VMH, KEGG or MetaCyc, so a group may be only a fragment of its pathway.

1. Acetyl-CoA synthetase, EC 6.2.1.1
   Acetate + ATP + CoA → Acetyl-CoA + AMP + Diphosphate  (cytosol)
   Genes: WP_054208539.1 or WP_054210057.1

2. Succinyl-CoA:acetate CoA transferase, EC 2.8.3.18
   Acetate + Succinyl-CoA ⇌ Acetyl-CoA + Succinate  (cytosol)
   Genes: WP_054211285.1

3. Lactate racemase, EC 5.1.2.1
   L-Lactate ⇌ D-Lactate  (cytosol)

4. D-Lactaldehyde NAD+ oxidoreductase (glutathione-formylating)
   Reduced glutathione + D-Lactaldehyde + NAD+ ⇌ H+ + (R)-S-Lactoylglutathione + NADH  (cytosol)
   Genes: WP_054208464.1

5. Oxaloacetate decarboxylase, EC 4.1.1.3
   H+ + Oxaloacetate → CO2 + Pyruvate  (cytosol)
   Genes: WP_054208201.1

6. Pyruvate decarboxylase, EC 4.1.1.1
   H+ + Pyruvate → Acetaldehyde + CO2  (cytosol)
   Genes: WP_054209721.1

7. Alcohol dehydrogenase  reverse rxn  acetaldehyde   ethanol, EC 1.1.1.71
   Acetaldehyde + H+ + NADH → Ethanol + NAD+  (cytosol)
   Genes: WP_054211376.1

8. Alcohol dehydrogenase (ethanol), EC 1.1.1.71
   Ethanol + NAD+ ⇌ Acetaldehyde + H+ + NADH  (cytosol)
   Genes: WP_054207449.1 or WP_054208464.1 or WP_054208630.1 or WP_054211376.1 or WP_054211408.1

Genes: WP_054208539.1, WP_054210057.1, WP_054211376.1, WP_054207449.1, WP_054208464.1, WP_054208630.1, WP_054211408.1, WP_054208201.1, WP_054209721.1, WP_054211285.1

Subsystem: Pyruvate metabolism